Valine, leucine and isoleucine biosynthesis - Microbacterium wangchenii
KEGG pathway mwa00290
Organism: Microbacterium wangchenii (Prokaryotes > Bacteria > Actinomycetota > Microbacterium)
Genes are placed on KEGG's reference pathway by orthology. The organism may not use every step.
Class: Metabolism > Amino acid metabolism

[Valine/isoleucine biosynthesis, pyruvate => valine / 2-oxobutanoate => isoleucine (module M00019, complete in this genome)]
1. Pyruvate => (S)-2-Acetolactate. (S)-2-Acetolactate + CO2 <=> 2 Pyruvate (R00226, EC 2.2.1.6). Catalysed by acetolactate synthase I/II/III large subunit: E4K62_04375, E4K62_10560, E4K62_17370; acetolactate synthase I/III small subunit: ilvN (E4K62_10555).
2. (S)-2-Acetolactate <=> 3-Hydroxy-3-methyl-2-oxobutanoic acid (R05071, EC 1.1.1.86). Catalysed by ketol-acid reductoisomerase: ilvC (E4K62_10550).
3. 3-Hydroxy-3-methyl-2-oxobutanoic acid <=> (R)-2,3-Dihydroxy-3-methylbutanoate. (R)-2,3-Dihydroxy-3-methylbutanoate + NADP+ <=> 3-Hydroxy-3-methyl-2-oxobutanoic acid + NADPH + H+ (R04440, EC 1.1.1.86). Catalysed by ketol-acid reductoisomerase: ilvC.
* Alternative to steps 2-3: (S)-2-Acetolactate => (R)-2,3-Dihydroxy-3-methylbutanoate. (R)-2,3-Dihydroxy-3-methylbutanoate + NADP+ <=> (S)-2-Acetolactate + NADPH + H+ (R04439, EC 1.1.1.86). Catalysed by ketol-acid reductoisomerase: ilvC.
4. (R)-2,3-Dihydroxy-3-methylbutanoate => 3-Methyl-2-oxobutanoic acid. (R)-2,3-Dihydroxy-3-methylbutanoate <=> 3-Methyl-2-oxobutanoic acid + H2O (R04441, EC 4.2.1.9). Catalysed by dihydroxy-acid dehydratase: ilvD (E4K62_10565), E4K62_16720.
5. 3-Methyl-2-oxobutanoic acid => L-Valine. L-Valine + 2-Oxoglutarate <=> 3-Methyl-2-oxobutanoic acid + L-Glutamate (R01214, EC 2.6.1.42). Catalysed by branched-chain amino acid aminotransferase: E4K62_10510.
6. New starting compound: 2-Oxobutanoate => (S)-2-Aceto-2-hydroxybutanoate. Pyruvate + 2-Oxobutanoate <=> (S)-2-Aceto-2-hydroxybutanoate + CO2 (R08648, EC 2.2.1.6). Catalysed by acetolactate synthase I/II/III large subunit: E4K62_04375, E4K62_10560, E4K62_17370; acetolactate synthase I/III small subunit: ilvN.
7. (S)-2-Aceto-2-hydroxybutanoate <=> (R)-3-Hydroxy-3-methyl-2-oxopentanoate (R05069, EC 1.1.1.86). Catalysed by ketol-acid reductoisomerase: ilvC.
8. (R)-3-Hydroxy-3-methyl-2-oxopentanoate <=> (R)-2,3-Dihydroxy-3-methylpentanoate. (R)-2,3-Dihydroxy-3-methylpentanoate + NADP+ <=> (R)-3-Hydroxy-3-methyl-2-oxopentanoate + NADPH + H+ (R05068, EC 1.1.1.86). Catalysed by ketol-acid reductoisomerase: ilvC.
9. (R)-2,3-Dihydroxy-3-methylpentanoate => (S)-3-Methyl-2-oxopentanoic acid. (R)-2,3-Dihydroxy-3-methylpentanoate <=> (S)-3-Methyl-2-oxopentanoic acid + H2O (R05070, EC 4.2.1.9). Catalysed by dihydroxy-acid dehydratase: ilvD, E4K62_16720.
10. (S)-3-Methyl-2-oxopentanoic acid => L-Isoleucine. L-Isoleucine + 2-Oxoglutarate <=> (S)-3-Methyl-2-oxopentanoic acid + L-Glutamate (R02199, EC 2.6.1.42). Catalysed by branched-chain amino acid aminotransferase: E4K62_10510.

[Leucine biosynthesis, 2-oxoisovalerate => 2-oxoisocaproate (module M00432, complete in this genome)]
1. 3-Methyl-2-oxobutanoic acid + Acetyl-CoA => alpha-Isopropylmalate. alpha-Isopropylmalate + CoA <=> Acetyl-CoA + 3-Methyl-2-oxobutanoic acid + H2O (R01213, EC 2.3.3.13). Catalysed by 2-isopropylmalate synthase: leuA (E4K62_09530).
2. alpha-Isopropylmalate <=> (2R,3S)-3-Isopropylmalate. alpha-Isopropylmalate <=> 2-Isopropylmaleate + H2O (R03968, EC 4.2.1.33). Catalysed by 3-isopropylmalate/(R)-2-methylmalate dehydratase large subunit: leuC (E4K62_10410); 3-isopropylmalate/(R)-2-methylmalate dehydratase small subunit: leuD (E4K62_10405). Then: (2R,3S)-3-Isopropylmalate <=> 2-Isopropylmaleate + H2O (R04001, EC 4.2.1.33). Catalysed by 3-isopropylmalate/(R)-2-methylmalate dehydratase large subunit: leuC; 3-isopropylmalate/(R)-2-methylmalate dehydratase small subunit: leuD.
3. (2R,3S)-3-Isopropylmalate => 4-Methyl-2-oxopentanoate. (2R,3S)-3-Isopropylmalate + NAD+ <=> (2S)-2-Isopropyl-3-oxosuccinate + NADH + H+ (R04426, EC 1.1.1.85). Catalysed by 3-isopropylmalate dehydrogenase: E4K62_10515. Then: 4-Methyl-2-oxopentanoate + CO2 <=> (2S)-2-Isopropyl-3-oxosuccinate (R01652). Non-enzymatic.

[Isoleucine biosynthesis, pyruvate => 2-oxobutanoate (module M00535, partly present)]
1. Pyruvate => (R)-2-Methylmalate. Reaction R07399. No gene is listed for this step.
2. (R)-2-Methylmalate => 2-Methylmaleate. (R)-2-Methylmalate <=> 2-Methylmaleate + H2O (R03896, EC 4.2.1.35). Catalysed by 3-isopropylmalate/(R)-2-methylmalate dehydratase large subunit: leuC; 3-isopropylmalate/(R)-2-methylmalate dehydratase small subunit: leuD.
3. 2-Methylmaleate => D-erythro-3-Methylmalate. 2-Methylmaleate + H2O <=> D-erythro-3-Methylmalate (R03898, EC 4.2.1.35). Catalysed by 3-isopropylmalate/(R)-2-methylmalate dehydratase large subunit: leuC; 3-isopropylmalate/(R)-2-methylmalate dehydratase small subunit: leuD.
4. D-erythro-3-Methylmalate => 2-Oxobutanoate. 2-Oxobutanoate + CO2 + NADH + H+ <=> D-erythro-3-Methylmalate + NAD+ (R00994, EC 1.1.1.85). Catalysed by 3-isopropylmalate dehydrogenase: E4K62_10515.

[Further reactions]
* L-Threonine => 2-Oxobutanoate. L-Threonine <=> 2-Oxobutanoate + Ammonia (R00996, EC 4.3.1.19). Catalysed by threonine dehydratase: E4K62_12020.
* 3-Methyl-2-oxobutanoic acid <=> L-Valine. L-Valine + Pyruvate <=> 3-Methyl-2-oxobutanoic acid + L-Alanine (R01215, EC 2.6.1.66). Catalysed by alanine-synthesizing transaminase: E4K62_05145.
* L-Leucine <=> 4-Methyl-2-oxopentanoate. L-Leucine + 2-Oxoglutarate <=> 4-Methyl-2-oxopentanoate + L-Glutamate (R01090, EC 2.6.1.42). Catalysed by branched-chain amino acid aminotransferase: E4K62_10510.

[Modules complete in this genome]
* Valine/isoleucine biosynthesis, pyruvate => valine / 2-oxobutanoate => isoleucine (M00019)
* Isoleucine biosynthesis, threonine => 2-oxobutanoate => isoleucine (M00570)
* Leucine biosynthesis, 2-oxoisovalerate => 2-oxoisocaproate (M00432)
